FAD biosynthesis in Eoetvoesiella caeni

Class: Cofactor biosynthesis. Proteins placed by automatic annotation (unreviewed entries).

Sub-pathway: FAD from FMN
Step 1 of 1: FAD synthase (EC 2.7.7.2); riboflavin kinase (EC 2.7.1.26). Genes: DFR37_103205 (A0A366HFV5)
  FMN + ATP + H(+) = FAD + diphosphate [RHEA:17237]
  riboflavin + ATP = FMN + ADP + H(+) [RHEA:14357]
